EMBL GEMs Wohlfahrtiimonas chitiniclastica BM Y: Glycine, serine, alanine, and threonine metabolism
Organism: Wohlfahrtiimonas chitiniclastica BM Y
3 reactions and 2 genes.
The model file names no subsystems; reactions are grouped by the subsystem or pathway that their identifiers have in BiGG, VMH, KEGG or MetaCyc, so a group may be only a fragment of its pathway.

- L-Homoserine + NAD+ <-> L-Aspartate 4-semialdehyde + H+ + NADH in the cytosol. HSDx (EC 1.1.1.3), encoded by WP_008314352.1.
- L-Allo-threonine -> Acetaldehyde + Glycine in the cytosol. L-allo-Threonine Aldolase (EC 4.1.2.5), encoded by glyA.
- L-Threonine -> Acetaldehyde + Glycine in the cytosol. Threonine aldolase (EC 4.1.2.5), encoded by glyA.